Carbohydrate metabolism > starch metabolism > degradation > hydrolysis and phosphorolysis > amylase activities > alpha amylase
Hordeum vulgare, MapMan bin assignment (PLAZA 5.0)

Identifier: 3.2.3.3.1.1
Parent bin: Carbohydrate metabolism > starch metabolism > degradation > hydrolysis and phosphorolysis > amylase activities

Genes assigned to this bin (15):
Horvu_MOREX_2H01G428300, Horvu_MOREX_3H01G402500, Horvu_MOREX_5H01G393900, Horvu_MOREX_6H01G488600, Horvu_MOREX_6H01G488700, Horvu_MOREX_6H01G488800, Horvu_MOREX_6H01G488900, Horvu_MOREX_6H01G489000, Horvu_MOREX_6H01G489100, Horvu_MOREX_6H01G489200, Horvu_MOREX_6H01G506400, Horvu_MOREX_7H01G535800, Horvu_MOREX_7H01G536700, Horvu_MOREX_7H01G536800, Horvu_MOREX_Un01G095000
